Transcriptional regulation by RUNX3

Organism: Bos taurus
Source: Reactome R-BTA-8878159

Inferred computationally, by protein orthology, from the curated human pathway; names of forms and residue numbers follow that pathway's proteins.

PMID: 26004068, 19446338, 18184866, 21637926, 23334789, 16804544, 21734270, 12352981, 14765120, 16135801, 16818622, 26414766, 16164020, 18385258, 20615577, 16446142, 11955451, 26061886, 21203558, 15824739, 26364597, 15574200, 24880459, 19800882, 18676844, 21706051

Part of: Generic Transcription Pathway
Contains the pathways:
- RUNX3 regulates NOTCH signaling
- RUNX3 regulates CDKN1A transcription
- RUNX3 regulates YAP1-mediated transcription
- Regulation of RUNX3 expression and activity
- RUNX3 regulates p14-ARF
- RUNX3 regulates WNT signaling

Participating genes (sub-pathways included) (68): A0A3Q1N1M7, ADRM1, CBFB, CCND1, CREBBP, CTNNB1, EP300, HDAC4, KAT2A, KAT2B, LEF1, MAML1, MAML2, MAMLD1, MDM2, PSMA1, PSMA2, PSMA3, PSMA4, PSMA5, PSMA6, PSMA7, PSMB1, PSMB2, PSMB3, PSMB4, PSMB5, PSMB6, PSMB7, PSMC1, PSMC2, PSMC3, PSMC4, PSMC5, PSMC6, PSMD1, PSMD11, PSMD12, PSMD13, PSMD14, PSMD2, PSMD3, PSMD6, PSMD7, PSMD8, RBPJ, RPS27A, RUNX3, SMAD3, SMAD4, SMURF1, SMURF2, SNW1, SRC, TCF7, TCF7L1, TCF7L2, TEAD1, TEAD2, TEAD3, TEAD4, TGFB1, TP53, UBA52, UBB, UBC, YAP1, ZFHX3